Organism: Rhodoblastus sphagnicola. Proteins placed by automatic annotation (unreviewed entries).

Member: dTDP-4-dehydrorhamnose 3,5-epimerase (EC 5.1.3.13). Genes: CCR94_18855 (A0A2S6MZZ8)
  dTDP-4-dehydro-6-deoxy-alpha-D-glucose = dTDP-4-dehydro-beta-L-rhamnose [RHEA:16969]
Member: dTDP-4-dehydrorhamnose reductase (EC 1.1.1.133). Genes: CCR94_18870 (A0A2S6MZX7)
  dTDP-beta-L-rhamnose + NADP(+) = dTDP-4-dehydro-beta-L-rhamnose + NADPH + H(+) [RHEA:21796]

Pathway: dTDP-L-rhamnose biosynthesis (carbohydrate biosynthesis) in Rhodoblastus sphagnicola.
